Organism: Beta vulgaris
Source: MapMan bin assignment (PLAZA 5.0)

Genes assigned to this bin (1):
- EL10Ac1g01584

MapMan bin: Multi-process regulation > pyrophosphate homeostasis > plastidial pyrophosphatase
Identifier: 27.6.2
Parent bin: Multi-process regulation > pyrophosphate homeostasis
